Adenosylcobalamin biosynthesis in Flavobacterium alvei

Class: Cofactor biosynthesis. Proteins placed by automatic annotation (unreviewed entries).

Sub-pathway: adenosylcobalamin from cob(II)yrinate a,c-diamide
Step 2 of 7: corrinoid adenosyltransferase (EC 2.5.1.17). Genes: C3L50_03730 (A0A2S5ADM0)
  2 cob(II)yrinate a,c diamide + reduced [electron-transfer flavoprotein] + 2 ATP = 2 adenosylcob(III)yrinate a,c-diamide + 2 triphosphate + oxidized [electron-transfer flavoprotein] + 3 H(+) [RHEA:11528]
  2 cob(II)alamin + reduced [electron-transfer flavoprotein] + 2 ATP = 2 adenosylcob(III)alamin + 2 triphosphate + oxidized [electron-transfer flavoprotein] + 3 H(+) [RHEA:28671]
